2-deoxy-D-ribose 1-phosphate degradation in Natrinema salaciae

Class: Carbohydrate degradation. Proteins placed by automatic annotation (unreviewed entries).

Sub-pathway: D-glyceraldehyde 3-phosphate and acetaldehyde from 2-deoxy-alpha-D-ribose 1-phosphate
Step 2 of 2: deoxyribose-phosphate aldolase (EC 4.1.2.4). Genes: deoC (SAMN04489841_4085, A0A1H9Q6F0)
  2-deoxy-D-ribose 5-phosphate = D-glyceraldehyde 3-phosphate + acetaldehyde [RHEA:12821]
